Pathway: Autophagy - animal - Nanorana parkeri (Xizang Plateau frog)
KEGG pathway npr04140
Organism: Nanorana parkeri (Xizang Plateau frog) (Eukaryotes > Animals > Amphibians > Anura)
Derived from the reference map by orthology, which does not show that the pathway is active here.
Class: Cellular Processes > Transport and catabolism

Autophagy (or macroautophagy) is a cellular catabolic pathway involving in protein degradation, organelle turnover, and non-selective breakdown of cytoplasmic components, which is evolutionarily conserved among eukaryotes and exquisitely regulated. This progress initiates with production of the autophagosome, a double-membrane intracellular structure of reticular origin that engulfs cytoplasmic contents and ultimately fuses with lysosomes for cargo degradation. Autophagy is regulated in response to extra- or intracellular stress and signals such as starvation, growth factor deprivation and ER stress. Constitutive level of autophagy plays an important role in cellular homeostasis and maintains quality control of essential cellular components.

## Interactions and regulation (reference wiring, genes placed by orthology)
* Key: -> activation, -| inhibition, => induced expression, =| repressed expression, --- binding, -+- dissociation, ..> indirect effect, -/- lost interaction, ... state change.
* the complex of IGF1R + INS -> IRS1 group (IRS1, IRS2, 108800291 [IRS1], 108788816 [IRS2])
* the complex of IGF1R + INS -> HRAS group (HRAS, KRAS, NRAS, MRAS, RRAS2, 108803002 [KRAS], 108797515 [RRAS2]) (indirect effect)
* IRS1 group -> PIK3CA group (PIK3CA, PIK3CB, PIK3CD, PIK3R2, PIK3R1, 108802963 [PIK3R1_2_3])
* PIK3CA group -> Phosphatidylinositol-3,4,5-trisphosphate (phosphorylation)
* Phosphatidylinositol-3,4,5-trisphosphate -> PDPK1
* PDPK1 -> AKT1/AKT2 (phosphorylation)
* AKT1/AKT2 -| the complex of TSC2 + TSC1 (phosphorylation)
* the complex of TSC2 + TSC1 -| RHEB
* RHEB -> the complex of RPTOR + DEPTOR/108789543 [DEPTOR] + 108796319 [MTOR] + AKT1S1 + MLST8
* the complex of RPTOR + DEPTOR/108789543 [DEPTOR] + 108796319 [MTOR] + AKT1S1 + MLST8 -> IGBP1; RPS6KB1/108796234 [RPS6KB]
* the complex of RPTOR + DEPTOR/108789543 [DEPTOR] + 108796319 [MTOR] + AKT1S1 + MLST8 -| ULK1/ULK2; ATG13 (phosphorylation)
* RPS6KB1/108796234 [RPS6KB] -| IRS1 group (indirect effect)
* IGBP1 -> PPP2CB/108792131 [PPP2C]
* PPP2CB/108792131 [PPP2C] -| ULK1/ULK2 (dephosphorylation)
* ULK1/ULK2 -> ATG2A/ATG2B; RB1CC1; ATG13; AMBRA1; SMCR8 (phosphorylation)
* ULK1/ULK2 -> ATG14
* ULK1/ULK2 --- ATG101
* ATG13 -> ATG9A/108803311 [ATG9]; ATG14; VMP1
* ATG13 --- RB1CC1; ATG101
* RB1CC1 -> 108802104 [ATG16L2]
* ATG14 -> NRBF2
* NRBF2 -> PIK3C3
* PIK3C3 -> 1-Phosphatidyl-D-myo-inositol (phosphorylation)
* ATG2A/ATG2B --- WIPI2/WDR45B/WDR45
* WIPI2/WDR45B/WDR45 -> 108802104 [ATG16L2]
* AMBRA1 -> TRAF6
* TRAF6 -> ULK1/ULK2 (ubiquitination)
* HRAS group -> PDPK1 (indirect effect)
* HRAS group -> 108787573 [RAF1]
* 108787573 [RAF1] -> MAP2K1 (phosphorylation)
* MAP2K1 -> MAPK1 (phosphorylation)
* MAPK1 -> the complex of TSC2 + TSC1 (phosphorylation)
* PTEN -| Phosphatidylinositol-3,4,5-trisphosphate (dephosphorylation)
* DEPTOR/108789543 [DEPTOR] -| 108796319 [MTOR]
* the complex of TBK1 + TANK -> SMCR8 (phosphorylation)
* the complex of C9orf72 + WDR41/108801591 [WDR41] + SMCR8 -> RAB8A/RAB42/RAB39B
* RAB8A/RAB42/RAB39B --- GDP
* RAB8A/RAB42/RAB39B --- GTP
* RAB8A/RAB42/RAB39B -> SQSTM1
* RAB1A -> C9orf72
* C9orf72 --- ULK1/ULK2; ATG13; RB1CC1
* HIF1A -> DDIT4; BNIP3 (indirect effect)
* BNIP3 -| RHEB; the complex of BCL2 + BCL2L1
* DDIT4 -> the complex of TSC2 + TSC1
* PRKCD -> MAPK10/108794648 [JNK]
* MAPK10/108794648 [JNK] -| the complex of BCL2 + BCL2L1 (phosphorylation)
* the complex of 108805007 [RRAGA_B] + RRAGD/RRAGC -> the complex of RPTOR + DEPTOR/108789543 [DEPTOR] + 108796319 [MTOR] + AKT1S1 + MLST8
* MLST8 --- 108796319 [MTOR]
* STK11 -> PRKAA2/PRKAA1 (phosphorylation)
* PRKAA2/PRKAA1 -> the complex of TSC2 + TSC1 (phosphorylation)
* PRKAA2/PRKAA1 -| RPTOR (phosphorylation)
* RPTOR --- 108796319 [MTOR]
* CAMKK2 -> PRKAA2/PRKAA1 (phosphorylation)
* MAP3K7 -> PRKAA2/PRKAA1 (phosphorylation)
* PRKACB/108790539 [PKA] -| PRKAA2/PRKAA1; ULK1/ULK2; ATG13; GABARAPL2 group (GABARAPL2, MAP1LC3A, MAP1LC3B, MAP1LC3C, 108795396 [GABARAP], 108794273 [MAP1LC]) (phosphorylation)
* PRKACB/108790539 [PKA] -> AKT1S1 (phosphorylation)
* AKT1S1 -| 108796319 [MTOR]; RPTOR
* TP53INP2 -> VMP1; GABARAPL2 group
* STX17 -> ATG14
* SUPT20H -> ATG9A/108803311 [ATG9]
* SH3GLB1 -> UVRAG; ATG9A/108803311 [ATG9]
* UVRAG -| ATG14 (indirect effect)
* UVRAG -> RUBCN
* RUBCN -| PIK3C3 (indirect effect)
* ERN2/ERN1 -> MAPK10/108794648 [JNK] (indirect effect)
* EIF2AK3 phosphorylates EIF2S1
* EIF2AK4 phosphorylates EIF2S1
* BAD -| the complex of BCL2 + BCL2L1
* PIK3R4 -> PIK3C3
* MTMR3/MTMR4 -| 1-Phosphatidyl-1D-myo-inositol 3-phosphate (dephosphorylation)
* 1-Phosphatidyl-1D-myo-inositol 3-phosphate -> WIPI2/WDR45B/WDR45; ZFYVE1/108792245 [ZFYVE1]
* MTMR14 -| 1-Phosphatidyl-1D-myo-inositol 3-phosphate (dephosphorylation)
* ATG7 -> ATG12; GABARAPL2 group
* ATG12 --- ATG5
* ATG10 -> ATG12
* 108802104 [ATG16L2] --- the complex of ATG5 + ATG12
* RAB33B -> 108802104 [ATG16L2]
* the complex of ATG12 + ATG5 + 108802104 [ATG16L2] -> ATG3
* the complex of ATG12 + ATG5 + 108802104 [ATG16L2] -> GABARAPL2 group (indirect effect)
* ATG3 -> GABARAPL2 group
* PRKCQ -> GABARAPL2 group (indirect effect)
* ATG4C group (ATG4C, ATG4A, ATG4B, 108804019 [ATG4]) -> GABARAPL2 group
* CFLAR -| ATG3
* Phosphatidylethanolamine --- GABARAPL2 group
* GABARAPL2 group --- SQSTM1 group (SQSTM1, NBR1, OPTN, CALCOCO2, TAX1BP1, WDFY3)
* SQSTM1 group --- UBA52 group (UBA52, RPS27A, UBC, 108787937 [UBB_C])
* STX17 --- SNAP29
* SNAP29 --- VAMP8/108800909 [VAMP8]
* YKT6 --- SNAP29
* SNAP29 --- STX7
* GABARAPL2 group --- EPG5; PLEKHM1; VPS11 group (VPS11, VPS16, VPS18, VPS33A, VPS39, VPS41, 108791497 [VPS16]); BIRC6; GORASP1/GORASP2
* EPG5 --- RAB7A/108790460 [RAB7A]
* GORASP1/GORASP2 --- LAMP2/LAMP1
* VPS11 group --- RAB7A/108790460 [RAB7A]
* PLEKHM1 --- RAB7A/108790460 [RAB7A]

## Genes
* DAPK2 (108784035): death-associated protein kinase 2 isoform X1 [K08803; EC 2.7.11.1]
* MAP2K1 (108784101): dual specificity mitogen-activated protein kinase kinase 1 [K04368; EC 2.7.12.2]
* BIRC6 (108784163): baculoviral IAP repeat-containing protein 6 [K10586; EC 2.3.2.23]
* RHEB (108784341): GTP-binding protein Rheb [K07208]
* PRKACB (108784350): cAMP-dependent protein kinase catalytic subunit beta isoform X1 [K04345; EC 2.7.11.11]
* DEPTOR (108784509): DEP domain-containing mTOR-interacting protein [K20402]
* GORASP1 (108784623): Golgi reassembly-stacking protein 1 [K26797]
* ATG5 (108784657): autophagy protein 5 [K08339]
* BNIP3 (108784776): BCL2/adenovirus E1B 19 kDa protein-interacting protein 3 [K15464]
* OPTN (108784803): optineurin [K19946]
* ATG4C (108784908): LOW QUALITY PROTEIN: cysteine protease ATG4C [K08342; EC 3.4.22.-]
* RAB7A (108784979): ras-related protein Rab-7a [K07897; EC 3.6.5.2]
* SUPT20H (108785230): transcription factor SPT20 homolog isoform X1 [K21245]
* ATG2A (108785267): autophagy-related protein 2 homolog A [K17906]
* RRAGD (108785301): ras-related GTP-binding protein D isoform X1 [K16186]
* SQSTM1 (108785381): sequestosome-1 isoform X1 [K14381]
* IGBP1 (108785625): immunoglobulin-binding protein 1 [K17606]
* PIK3CA (108785765): phosphatidylinositol 4,5-bisphosphate 3-kinase catalytic subunit alpha isoform [K00922; EC 2.7.1.153]
* NBR1 (108786053): next to BRCA1 gene 1 protein [K17987]
* HMGB1 (108786235): high mobility group protein B1 [K10802]
* MTMR3 (108786260): myotubularin-related protein 3 isoform X1 [K18082; EC 3.1.3.48, 3.1.3.64, 3.1.3.95]
* RAB8A (108786379): ras-related protein Rab-8A isoform X1 [K07901]
* VAMP8 (108786499): vesicle-associated membrane protein 8 isoform X1 [K08512]
* RAB1A (108786518): ras-related protein Rab-1A [K07874]
* GABARAPL2 (108786558): gamma-aminobutyric acid receptor-associated protein-like 2 [K08341]
* SH3GLB1 (108786580): endophilin-B1 isoform X1 [K11248]
* RAB42 (108786645): putative Ras-related protein Rab-42 [K07925]
* HRAS (108786689): GTPase HRas [K02833]
* MAP1LC3A (108786803): microtubule-associated proteins 1A/1B light chain 3A [K10435]
* TP53INP2 (108786810): tumor protein p53-inducible nuclear protein 2 [K21247]
* BCL2L1 (108786979): bcl-2-like protein 1 [K04570]
* C9orf72 (108787078): protein C9orf72 homolog [K23609]
* AKT1 (108787157): RAC-alpha serine/threonine-protein kinase [K04456; EC 2.7.11.1]
* IRS2 (108787450): insulin receptor substrate 2 [K07187]
* VPS33A (108787466): vacuolar protein sorting-associated protein 33A [K20182]
* IGF1R (108787513): insulin-like growth factor 1 receptor [K05087; EC 2.7.10.1]
* RAB33B (108787521): ras-related protein Rab-33B [K07920]
* 108787573: RAF proto-oncogene serine/threonine-protein kinase [K04366; EC 2.7.11.1]
* ATG10 (108787612): ubiquitin-like-conjugating enzyme ATG10 isoform X1 [K17888]
* WDR41 (108787668): WD repeat-containing protein 41 [K23610]
* ATG3 (108787681): ubiquitin-like-conjugating enzyme ATG3 [K08343]
* UBC (108787682): polyubiquitin-C isoform X1 [K08770]
* TRAF6 (108787821): TNF receptor-associated factor 6 [K03175; EC 2.3.2.27]
* UBA52 (108787840): ubiquitin-60S ribosomal protein L40 [K02927]
* CAMKK2 (108787841): calcium/calmodulin-dependent protein kinase kinase 2 [K07359; EC 2.7.11.17]
* 108787937: polyubiquitin-C [K08770]
* DAPK1 (108788145): death-associated protein kinase 1 [K08803; EC 2.7.11.1]
* 108788146: cathepsin L [K01365; EC 3.4.22.15]
* PRKAA2 (108788157): 5'-AMP-activated protein kinase catalytic subunit alpha-2 isoform X1 [K07198; EC 2.7.11.31]
* MTMR14 (108788242): myotubularin-related protein 14 isoform X1 [K18086; EC 3.1.3.64, 3.1.3.95]
* ULK1 (108788565): serine/threonine-protein kinase ULK1 [K21357; EC 2.7.11.1]
* ATG2B (108788567): autophagy-related protein 2 homolog B [K17906]
* RAB39B (108788807): ras-related protein Rab-39B [K07925]
* ATG4A (108788811): cysteine protease ATG4A isoform X1 [K08342; EC 3.4.22.-]
* 108788816: insulin receptor substrate 2 [K07187]
* PTEN (108788861): phosphatidylinositol 3,4,5-trisphosphate 3-phosphatase and dual-specificity protein phosphatase PTEN [K01110; EC 3.1.3.16, 3.1.3.48, 3.1.3.67]
* VPS41 (108788881): vacuolar protein sorting-associated protein 41 homolog isoform X1 [K20184]
* PIK3R2 (108789013): phosphatidylinositol 3-kinase regulatory subunit beta [K02649]
* VPS39 (108789292): vam6/Vps39-like protein [K20183]
* STK11 (108789501): serine/threonine-protein kinase STK11 [K07298; EC 2.7.11.1]
* 108789543: DEP domain-containing mTOR-interacting protein [K20402]
* ATG12 (108789544): ubiquitin-like protein ATG12 [K08336]
* DAPK3 (108789624): death-associated protein kinase 3 [K08803; EC 2.7.11.1]
* LAMP2 (108789926): lysosome-associated membrane glycoprotein 2 [K06528]
* RRAGC (108790114): ras-related GTP-binding protein C isoform X1 [K16186]
* 108790460: ras-related protein Rab-7a-like [K07897; EC 3.6.5.2]
* 108790539: protein kinase A [K04345; EC 2.7.11.11]
* ERN2 (108790768): serine/threonine-protein kinase/endoribonuclease IRE2 [K08852; EC 2.7.11.1, 3.1.26.-]
* PRKAA1 (108790816): 5'-AMP-activated protein kinase catalytic subunit alpha-1 [K07198; EC 2.7.11.31]
* MTMR4 (108790885): myotubularin-related protein 4 isoform X1 [K18082; EC 3.1.3.48, 3.1.3.64, 3.1.3.95]
* 108790987: cathepsin D-like [K01379; EC 3.4.23.5]
* 108790992: cathepsin D-like [K01379; EC 3.4.23.5]
* ULK2 (108791087): serine/threonine-protein kinase ULK2 isoform X1 [K08269; EC 2.7.11.1]
* ZFYVE1 (108791225): zinc finger FYVE domain-containing protein 1 isoform X1 [K17603]
* TSC2 (108791228): tuberin isoform X1 [K07207]
* MLST8 (108791253): target of rapamycin complex subunit LST8 isoform X1 [K08266]
* 108791497: vacuolar protein sorting-associated protein 16 [K20180]
* WIPI2 (108791508): WD repeat domain phosphoinositide-interacting protein 2 isoform X1 [K17908]
* ATG13 (108791601): autophagy-related protein 13 isoform X1 [K08331]
* LAMP1 (108791689): lysosome-associated membrane glycoprotein 1 [K06528]
* ATG14 (108791703): beclin 1-associated autophagy-related key regulator [K17889]
* ITPR1 (108791910): LOW QUALITY PROTEIN: inositol 1,4,5-trisphosphate receptor type 1 [K04958]
* HIF1A (108791966): hypoxia-inducible factor 1-alpha isoform X1 [K08268]
* INS (108792002): insulin [K04526]
* 108792131: serine\/threonine-protein phosphatase 2A catalytic subunit alpha isoform [K04382; EC 3.1.3.16]
* DDIT4 (108792201): DNA damage-inducible transcript 4 protein [K08270]
* 108792245: zinc finger FYVE domain-containing protein 1 [K17603]
* UVRAG (108792520): UV radiation resistance-associated gene protein [K21249]
* AKT1S1 (108792627): proline-rich AKT1 substrate 1 [K16184]
* 108792630: cathepsin D-like [K01379; EC 3.4.23.5]
* 108792701: cathepsin L [K01365; EC 3.4.22.15]
* 108792702: cathepsin L [K01365; EC 3.4.22.15]
* ATG7 (108792929): ubiquitin-like modifier-activating enzyme ATG7 [K08337]
* ATG4B (108793033): cysteine protease ATG4B [K08342; EC 3.4.22.-]
* RPS27A (108793389): ubiquitin-40S ribosomal protein S27a [K02977]
* BCL2 (108793666): apoptosis regulator Bcl-2 [K02161]
* AKT2 (108794095): RAC-beta serine/threonine-protein kinase [K04456; EC 2.7.11.1]
* BAD (108794161): bcl2-associated agonist of cell death [K02158]
* 108794273: microtubule-associated proteins 1A/1B light chain 3A-like [K10435]
* VPS18 (108794344): vacuolar protein sorting-associated protein 18 homolog [K20181]
* 108794648: mitogen-activated protein kinase 8/9/10 (c-Jun N-terminal kinase) [K04440; EC 2.7.11.24]
* TSC1 (108794671): hamartin [K07206]
* PDPK1 (108794718): 3-phosphoinositide-dependent protein kinase 1 [K06276; EC 2.7.11.1]
* PRKCQ (108794777): protein kinase C theta type isoform X1 [K18052; EC 2.7.11.13]
* CALCOCO2 (108794851): calcium-binding and coiled-coil domain-containing protein 2 [K21348]
* SNAP29 (108794886): synaptosomal-associated protein 29 [K08509]
* MAPK1 (108794889): mitogen-activated protein kinase 1 [K04371; EC 2.7.11.24]
* EIF2AK3 (108794954): eukaryotic translation initiation factor 2-alpha kinase 3 [K08860; EC 2.7.11.1]
* VPS11 (108795003): vacuolar protein sorting-associated protein 11 homolog isoform X1 [K20179]
* WDR45B (108795287): WD repeat domain phosphoinositide-interacting protein 3 [K22991]
* RPTOR (108795291): regulatory-associated protein of mTOR [K07204]
* 108795396: gamma-aminobutyric acid receptor-associated protein-like 1 [K08341]
* TANK (108795536): TRAF family member-associated NF-kappa-B activator [K12650]
* PIK3R4 (108795806): phosphoinositide 3-kinase regulatory subunit 4 [K08333; EC 2.7.11.1]
* YKT6 (108796072): synaptobrevin homolog YKT6 [K08516]
* ATG101 (108796185): autophagy-related protein 101 [K19730]
* 108796234: ribosomal protein S6 kinase beta [K04688; EC 2.7.11.1]
* 108796319: serine/threonine-protein kinase mTOR [K07203; EC 2.7.11.1]
* PIK3CB (108796670): phosphatidylinositol 4,5-bisphosphate 3-kinase catalytic subunit beta isoform isoform X1 [K00922; EC 2.7.1.153]
* EPG5 (108796763): ectopic P granules protein 5 homolog [K23883]
* EIF2AK4 (108796769): eIF-2-alpha kinase GCN2 [K16196; EC 2.7.11.1]
* IRS1 (108796838): insulin receptor substrate 1 isoform X1 [K16172]
* MRAS (108797141): ras-related protein M-Ras [K07831]
* STX17 (108797274): syntaxin-17 [K08491]
* AMBRA1 (108797317): activating molecule in BECN1-regulated autophagy protein 1 [K17985]
* 108797515: ras-related protein R-Ras2-like [K07830]
* WDR45 (108797539): WD repeat domain phosphoinositide-interacting protein 4 [K22991]
* KRAS (108797553): GTPase KRas isoform X1 [K07827]
* PIK3R1 (108797628): phosphatidylinositol 3-kinase regulatory subunit alpha isoform X1 [K02649]
* SMCR8 (108797675): Smith-Magenis syndrome chromosomal region candidate gene 8 protein [K23611]
* GORASP2 (108797885): Golgi reassembly-stacking protein 2 [K26797]
* PRKCD (108797915): protein kinase C delta type isoform X1 [K06068; EC 2.7.11.13]
* CTSB (108797919): cathepsin B [K01363; EC 3.4.22.1]
* RPS6KB1 (108798072): ribosomal protein S6 kinase beta-1 isoform X1 [K04688; EC 2.7.11.1]
* VMP1 (108798076): vacuole membrane protein 1 [K21248]
* STX7 (108798269): syntaxin-7 [K08488]
* CFLAR (108798399): CASP8 and FADD-like apoptosis regulator [K04724]
* PIK3CD (108798423): phosphatidylinositol 4,5-bisphosphate 3-kinase catalytic subunit delta isoform [K00922; EC 2.7.1.153]
* PPP2CB (108798842): serine/threonine-protein phosphatase 2A catalytic subunit beta isoform [K04382; EC 3.1.3.16]
* RB1CC1 (108798869): RB1-inducible coiled-coil protein 1 isoform X1 [K17589]
* EIF2S1 (108799093): eukaryotic translation initiation factor 2 subunit 1 [K03237]
* NRAS (108799544): GTPase NRas [K07828]
* ATG9A (108799644): autophagy-related protein 9A [K17907]
* VPS16 (108799763): vacuolar protein sorting-associated protein 16 homolog [K20180]
* MAP3K7 (108800110): mitogen-activated protein kinase kinase kinase 7 isoform X1 [K04427; EC 2.7.11.25]
* RUBCN (108800188): run domain Beclin-1-interacting and cysteine-rich domain-containing protein [K19330]
* 108800291: insulin receptor substrate 1 [K16172]
* MAP1LC3B (108800432): microtubule-associated proteins 1A/1B light chain 3B [K10435]
* 108800909: vesicle-associated membrane protein 8 [K08512]
* MAP1LC3C (108800969): microtubule-associated proteins 1A/1B light chain 3C [K10435]
* RRAS2 (108801054): ras-related protein R-Ras2 [K07830]
* 108801591: WD repeat-containing protein 41 [K23610]
* ERN1 (108801893): serine/threonine-protein kinase/endoribonuclease IRE1 [K08852; EC 2.7.11.1, 3.1.26.-]
* 108802104: autophagy-related protein 16-2 [K20868]
* 108802963: phosphoinositide-3-kinase regulatory subunit alpha/beta/delta [K02649]
* 108803002: GTPase HRas-like [K07827]
* 108803311: autophagy-related protein 9 [K17907]
* 108803670: death-associated protein kinase [K08803; EC 2.7.11.1]
* PLEKHM1 (108803794): pleckstrin homology domain-containing family M member 1 [K23282]
* 108804019: cysteine protease ATG4 [K08342; EC 3.4.22.-]
* PIK3C3 (108804436): phosphatidylinositol 3-kinase catalytic subunit type 3 isoform X1 [K00914; EC 2.7.1.137]
* WDFY3 (108804449): WD repeat and FYVE domain-containing protein 3 [K22262]
* MAPK10 (108804455): mitogen-activated protein kinase 10 isoform X1 [K04440; EC 2.7.11.24]
* TAX1BP1 (108804481): tax1-binding protein 1 isoform X1 [K21347]
* TBK1 (108804572): serine/threonine-protein kinase TBK1 [K05410; EC 2.7.11.10]
* NRBF2 (108804785): nuclear receptor-binding factor 2 [K21246]
* 108805007: Ras-related GTP-binding protein A/B [K16185]

## Compounds on the reference map, across all species
GDP; GTP; Phosphatidylethanolamine; 1-Phosphatidyl-D-myo-inositol; 1-Phosphatidyl-1D-myo-inositol 3-phosphate; Phosphatidylinositol-3,4,5-trisphosphate

## Related pathways
* MAPK signaling pathway; Protein processing in endoplasmic reticulum; Lysosome; mTOR signaling pathway; Insulin signaling pathway
